Organism: Streptococcus pneumoniae Taiwan19F-14
Source: SPNE487213Cyc 17.0 (computationally predicted pathway/genome database)

Reactions in order:
1. L-aspartate + oxygen => H+ + α-iminosuccinate + hydrogen peroxide (EC 1.4.3.16)
   no enzyme is linked to this step in the database
2. α-iminosuccinate + dihydroxyacetone phosphate => quinolinate + 2 H2O + phosphate (EC 2.5.1.72)
   no enzyme is linked to this step in the database
3. 5-phospho-α-D-ribose 1-diphosphate + quinolinate + 2 H+ => β-nicotinate D-ribonucleotide + diphosphate + CO2 (EC 2.4.2.19)
   enzyme: nicotinate-nucleotide pyrophosphorylase, encoded by nadC (SPT_2013); located in cytoplasm
4. β-nicotinate D-ribonucleotide + ATP + H+ => nicotinate adenine dinucleotide + diphosphate (EC 2.7.7.18)
   enzyme: nicotinic acid mononucleotide adenylyltransferase, encoded by nadD (SPT_1685); located in cytoplasm
5. ammonia + ATP + nicotinate adenine dinucleotide => AMP + diphosphate + NAD+ (EC 6.3.1.5)
   enzyme: NAD synthetase, encoded by nadE (SPT_0854); located in cytoplasm
6. ATP + nicotinate adenine dinucleotide + L-glutamine + H2O => H+ + L-glutamate + AMP + diphosphate + NAD+ (EC 6.3.5.1)
   no enzyme is linked to this step in the database
   follows step 4

Genes (3): nadC, nadD, nadE

This is the pathway NAD biosynthesis I (from aspartate)

Identifier: PYRIDNUCSYN-PWY
Synonyms: nicotinamide adenine dinucleotide biosynthesis
Pathway class: NAD Biosynthesis
Evidence: computational
